Atopobium sp. oral taxon 416 W9116

Carbohydrate-active enzymes of this genome, by CAZy family (locus or protein name [GenBank protein]).
Taxonomy ID: 712157
Lineage: cellular organisms; Bacteria; Bacillati; Actinomycetota; Coriobacteriia; Coriobacteriales; Atopobiaceae; Atopobium; unclassified Atopobium
Glycoside Hydrolases (GH) in 40 proteins; GlycosylTransferases (GT) in 28 proteins; Carbohydrate Esterases (CE) in 3 proteins; Carbohydrate-Binding Modules (CBM) in 2 proteins

GH1 (9): J4859_00670 [QUC03519.1]; J4859_14430 (fragment) [QUC03162.1]; J4859_10935 [QUC02549.1]; J4859_02675 [QUC04859.1]; J4859_14420 (fragment) [QUC03161.1]; J4859_13535 (fragment) [QUC04993.1]; J4859_00795 [QUC04840.1]; J4859_00785 [QUC03537.1]; J4859_05975 [QUC04472.1]
GH2 (1): J4859_10810 (UidA) [QUC02528.1]
GH3 (4): J4859_15445 [QUC05022.1]; J4859_13625 [QUC03016.1]; J4859_04460 [QUC04197.1]; J4859_15390 [QUC03329.1]
GH4 (2): J4859_10650 [QUC02499.1]; J4859_04020 [QUC04116.1]
GH5 (1): J4859_03165 [QUC04868.1]
GH13 (3): J4859_10500 [QUC02472.1]; J4859_06815 [QUC04623.1]; J4859_05705 [QUC04425.1]
GH13+GH77 (1): J4859_00605 [QUC03509.1]
GH23 (1): J4859_11895 [QUC02710.1]
GH25 (4): J4859_12460 [QUC02812.1]; J4859_11380 [QUC02624.1]; J4859_05200 [QUC04332.1]; J4859_05910 (fragment) [QUC04461.1]
GH28 (2): J4859_00950 [QUC03565.1]; J4859_15170 (fragment) [QUC03291.1]
GH32 (1): J4859_06890 [QUC04637.1]
GH38 (1): J4859_01415 (fragment) [QUC03646.1]
GH77 (1): J4859_08775 (MalQ) [QUC02152.1]
GH78 (1): J4859_13630 [QUC03017.1]
GH140 (3): J4859_12795 (fragment) [QUC02870.1]; J4859_12790 (fragment) [QUC04981.1]; J4859_12800 (fragment) [QUC02871.1]
GH154 (1): J4859_15160 (fragment) [QUC03290.1]
GH170 (1): J4859_02440 [QUC03835.1]
GT2 (16): J4859_04805 [QUC04258.1]; J4859_01770 [QUC03710.1]; J4859_02385 [QUC03826.1]; J4859_10345 [QUC02443.1]; J4859_01800 [QUC03716.1]; J4859_04200 [QUC04149.1]; J4859_09825 [QUC02344.1]; J4859_01965 [QUC03744.1]; J4859_05915 [QUC04462.1]; J4859_08345 [QUC04924.1]; J4859_04210 [QUC04151.1]; J4859_02390 [QUC03827.1]; J4859_08465 [QUC02092.1]; J4859_02000 [QUC03751.1]; J4859_15635 [QUC03369.1]; J4859_02395 [QUC03828.1]
GT4 (1): J4859_01790 [QUC03714.1]
GT4+GT4 (1): J4859_01960 [QUC03743.1]
GT5 (2): J4859_00600 (GlgA) [QUC03508.1]; J4859_11325 (GlgA) [QUC04956.1]
GT28 (1): J4859_06735 (MurG) [QUC04610.1]
GT35 (2): J4859_00585 [QUC03505.1]; J4859_08770 (GlgP) [QUC04926.1]
GT51 (1): J4859_10210 [QUC02420.1]
GT119 (3): J4859_09555 [QUC04934.1]; J4859_06730 [QUC04609.1]; J4859_00300 [QUC03455.1]
GTnc (1): J4859_01970 [QUC03745.1]
CE7 (1): J4859_11785 [QUC02690.1]
CE8 (1): J4859_00960 [QUC03567.1]
CE9 (1): J4859_02920 (NagA) [QUC04863.1]
CBM48+GH13 (2): J4859_00580 (GlgB) [QUC03504.1]; J4859_02885 (GlgB) [QUC03914.1]